Pathway: Folate transport and metabolism - Bacillus megaterium NBRC 15308 = ATCC 14581
KEGG pathway bmeg04981
Organism: Bacillus megaterium NBRC 15308 = ATCC 14581 (Prokaryotes > Bacteria > Bacilli > Priestia)
Projected from a reference pathway through KEGG orthologs, so not all of it need apply to this organism.
Class: Organismal Systems > Digestive system

Genes:
BG04_1498: 5-formyltetrahydrofolate cyclo-ligase [K01934; EC 6.3.3.2]
dfrD (BG04_5695): dihydrofolate reductase [K00287; EC 1.5.1.3]
dfrA (BG04_976): dihydrofolate reductase [K00287; EC 1.5.1.3]
BG04_2154: transferase [K00600; EC 2.1.2.1]
thyA (BG04_977): thymidylate synthase [K00560; EC 2.1.1.45]
BG04_3143: homocysteine S-methyltransferase family protein [K00547; EC 2.1.1.10]
metH (BG04_3588): methionine synthase [K00548; EC 2.1.1.13]
